MapMan bin: Nutrient uptake > metal homeostasis > reduction-based strategy uptake
Species: Vaccinium macrocarpon
Database: MapMan bin assignment (PLAZA 5.0)
Identifier: 25.4.1
Parent bin: Nutrient uptake > metal homeostasis
Child terms with annotated genes: Nutrient uptake > metal homeostasis > reduction-based strategy uptake > metal ion-chelate reductase (FRO) (8)

Nutrient uptake > metal homeostasis > reduction-based strategy uptake > metal ion-chelate reductase (FRO) (8):
vmacro06633, vmacro06634, vmacro13254, vmacro13255, vmacro19311, vmacro19809, vmacro19811, vmacro20911
